A KEGG organism pathway
Organism: Aliarcobacter thereius (Prokaryotes > Bacteria > Campylobacterota > Aliarcobacter)
The steps and any description are KEGG's general ones. This genome's genes are matched to them by orthology.

Reactions:
- D-Glucose 1-phosphate => UDP-glucose. UTP + D-Glucose 1-phosphate <=> Diphosphate + UDP-glucose (R00289, EC 2.7.7.9). Catalysed by UTP--glucose-1-phosphate uridylyltransferase: galU (ATH_1105).
- D-Ribulose 5-phosphate <=> D-Xylulose 5-phosphate (R01529, EC 5.1.3.1). Catalysed by ribulose-phosphate 3-epimerase: rpe (ATH_0904).
- D-Ribitol 5-phosphate <=> D-Ribulose 5-phosphate. D-Ribitol 5-phosphate + NADP+ <=> D-Ribulose 5-phosphate + NADPH + H+ (R01525, EC 1.1.1.405). Catalysed by ribitol-5-phosphate 2-dehydrogenase (NADP+) / D-ribitol-5-phosphate cytidylyltransferase: ATH_1037.
- D-Ribulose 1-phosphate <=> Glycerone phosphate + Glycolaldehyde (R12696, EC 4.1.2.17). Catalysed by L-fuculose-phosphate aldolase: ATH_1095.
- D-Ribitol 5-phosphate <=> CDP-ribitol. CTP + D-Ribitol 5-phosphate <=> Diphosphate + CDP-ribitol (R02921, EC 2.7.7.40). Catalysed by ribitol-5-phosphate 2-dehydrogenase (NADP+) / D-ribitol-5-phosphate cytidylyltransferase: ATH_1037.

Name of this pathway: Pentose and glucuronate interconversions - Aliarcobacter thereius
KEGG pathway athr00040
Class: Metabolism > Carbohydrate metabolism
